One subsystem of 2795027.4 (emmamglass/ProbioticsAndWomensHealth), a genome-scale metabolic model of Capnocytophaga periodontitidis: 13 reactions and 10 genes.
The model file names no subsystems; reactions are grouped by the subsystem or pathway that their identifiers have in BiGG, VMH, KEGG or MetaCyc, so a group may be only a fragment of its pathway.
Identifiers like capn:CBG49_07640 are KEGG genes, often of other species, which seem to stand in for this genome's matching genes.

1. (R)-Methylmalonyl-Coa Coa-Carbonylmutase, EC 5.4.99.2
   L-methylmalonyl-CoA ⇌ Succinyl-CoA  (cytosol)
   Genes: capn:CBG49_07640

2. Valine Transaminase, EC 2.6.1.42, 2.6.1.6
   L-Valine + 2-Oxoglutarate ⇌ L-Glutamate + 3-Methyl-2-oxobutanoate  (cytosol)
   Genes: coc:Coch_1601 or cspu:CGC55_11245

3. Isoleucine Transaminase, EC 2.6.1.42
   L-Isoleucine + 2-Oxoglutarate ⇌ L-Glutamate + 3MOP  (cytosol)
   Genes: coc:Coch_1601 or cspu:CGC55_11245

4. BRANCHED-CHAINAMINOTRANSFERLEU-RXN, EC 2.6.1.42, 2.6.1.6, 2.6.1.67
   L-Leucine + 2-Oxoglutarate ⇌ L-Glutamate + 4MOP  (cytosol)
   Genes: coc:Coch_1601 or cspu:CGC55_11245

5. 3-methyl-2-oxobutanoate dehydrogenase, 4-Methyl-2-oxopentanoate transforming, EC 1.2.4.4
   4MOP + TPP + H+ ⇌ 3-Methyl-1-hydroxybutyl-TPP + CO2  (cytosol)
   Genes: vbl:L21SP4_02476 or sta:STHERM_c19760 or apib:G8C43_03220

6. 3-methyl-2-oxobutanoate dehydrogenase, 3-Methyl-2-oxopentanoate transforming, EC 1.2.4.4
   3MOP + TPP + H+ ⇌ 2-Methyl-1-hydroxybutyl-TPP + CO2  (cytosol)
   Genes: vbl:L21SP4_02476 or sta:STHERM_c19760 or apib:G8C43_03220

7. 3-methyl-2-oxobutanoate dehydrogenase, EC 1.2.4.4
   TPP + H+ + 3-Methyl-2-oxobutanoate ⇌ CO2 + 2-Methyl-1-hydroxypropyl-TPP  (cytosol)
   Genes: vbl:L21SP4_02476 or sta:STHERM_c19760 or apib:G8C43_03220

8. 3-methyl-2-oxobutanoate dehydrogenase, 2-Methyl-1-hydroxypropyl-ThPP transforming, EC 1.2.4.4
   2-Methyl-1-hydroxypropyl-TPP + Lipoamide ⇌ TPP + S-(2-Methylpropionyl)-dihydrolipoamide  (cytosol)
   Genes: vbl:L21SP4_02476 or sta:STHERM_c19760 or apib:G8C43_03220

9. Methylglutaconyl-Coa Hydratase, EC 4.2.1.18
   HMG-CoA ⇌ H2O + 3-Methylglutaconyl-CoA  (cytosol)
   Genes: capn:CBG49_09110

10. Methylmalonyl-Coa Epimerase, EC 5.1.99.1
   L-methylmalonyl-CoA ⇌ D-methylmalonyl-CoA  (cytosol)
   Genes: ssil:SOLI23_14250

11. 3-Hydroxy-2-methylpropanoate:NAD+ oxidoreductase, EC 1.1.1.31, 1.1.1.35
   (2R)-3-hydroxy-2-methylpropanoate + NAD ⇌ (2S)-2-methyl-3-oxopropanoate + NADH + H+  (cytosol)
   Genes: smiz:4412673_01910

12. Isovaleryl-Coa Dehydrogenase, EC 1.3.8.4, 1.3.99.10, 1.3.99.3
   FAD + Isovaleryl-CoA ⇌ FADH2 + Dimethylacryloyl-CoA  (cytosol)

13. Beta-Methylcrotonyl-Coa Carboxylase, EC 6.4.1.4
   H2CO3 + Dimethylacryloyl-CoA + ATP → 3-Methylglutaconyl-CoA + ADP + Phosphate + H+  (cytosol)
   Genes: cspu:CGC55_04985

Subsystem: Valine, leucine and isoleucine degradation